Exchange/demand reaction in Campylobacter ureolyticus CIT007
Subsystem of AGORA2 Campylobacter ureolyticus CIT007, a genome-scale metabolic model of Campylobacter ureolyticus CIT007, version 2.01. It holds 89 reactions and 104 genes.

reaction | equation | compartment | EC | gene rule | PMID
Demand for ATP, Cytosolic | ATP + H2O -> ADP + H+ + phosphate | cytosol | - | - | -
DNA replication | -> DNA replication | cytosol | - | (Campylobacter_ureolyticus_CIT007__.RAST.CDS.382 or Campylobacter_ureolyticus_CIT007__.RAST.CDS.1685 or Campylobacter_ureolyticus_CIT007__.RAST.CDS.1639 or Campylobacter_ureolyticus_CIT007__.RAST.CDS.1349) and Campylobacter_ureolyticus_CIT007__.RAST.CDS.1716 and unknown genes and Campylobacter_ureolyticus_CIT007__.RAST.CDS.351 and unknown genes and (Campylobacter_ureolyticus_CIT007__.RAST.CDS.607 or Campylobacter_ureolyticus_CIT007__.RAST.CDS.1710 or Campylobacter_ureolyticus_CIT007__.RAST.CDS.207 or Campylobacter_ureolyticus_CIT007__.RAST.CDS.1636) and Campylobacter_ureolyticus_CIT007__.RAST.CDS.1317 and unknown genes and (Campylobacter_ureolyticus_CIT007__.RAST.CDS.417 or Campylobacter_ureolyticus_CIT007__.RAST.CDS.1111 or Campylobacter_ureolyticus_CIT007__.RAST.CDS.609) and Campylobacter_ureolyticus_CIT007__.RAST.CDS.226 and unknown gene and Campylobacter_ureolyticus_CIT007__.RAST.CDS.1719 and unknown genes and Campylobacter_ureolyticus_CIT007__.RAST.CDS.1671 and unknown gene and (Campylobacter_ureolyticus_CIT007__.RAST.CDS.1708 or Campylobacter_ureolyticus_CIT007__.RAST.CDS.864) and Campylobacter_ureolyticus_CIT007__.RAST.CDS.1715 | -
Protein biosynthesis | -> Protein biosynthesis | cytosol | - | Campylobacter_ureolyticus_CIT007__.RAST.CDS.693 and Campylobacter_ureolyticus_CIT007__.RAST.CDS.484 and Campylobacter_ureolyticus_CIT007__.RAST.CDS.815 and Campylobacter_ureolyticus_CIT007__.RAST.CDS.891 and Campylobacter_ureolyticus_CIT007__.RAST.CDS.695 and Campylobacter_ureolyticus_CIT007__.RAST.CDS.700 and unknown gene and Campylobacter_ureolyticus_CIT007__.RAST.CDS.1521 and Campylobacter_ureolyticus_CIT007__.RAST.CDS.231 and Campylobacter_ureolyticus_CIT007__.RAST.CDS.1241 and Campylobacter_ureolyticus_CIT007__.RAST.CDS.931 and Campylobacter_ureolyticus_CIT007__.RAST.CDS.124 and Campylobacter_ureolyticus_CIT007__.RAST.CDS.839 and Campylobacter_ureolyticus_CIT007__.RAST.CDS.96 and Campylobacter_ureolyticus_CIT007__.RAST.CDS.684 and Campylobacter_ureolyticus_CIT007__.RAST.CDS.696 and Campylobacter_ureolyticus_CIT007__.RAST.CDS.712 and Campylobacter_ureolyticus_CIT007__.RAST.CDS.797 and Campylobacter_ureolyticus_CIT007__.RAST.CDS.819 and Campylobacter_ureolyticus_CIT007__.RAST.CDS.698 and unknown gene and Campylobacter_ureolyticus_CIT007__.RAST.CDS.398 and Campylobacter_ureolyticus_CIT007__.RAST.CDS.650 and Campylobacter_ureolyticus_CIT007__.RAST.CDS.1304 and Campylobacter_ureolyticus_CIT007__.RAST.CDS.688 and Campylobacter_ureolyticus_CIT007__.RAST.CDS.1512 and Campylobacter_ureolyticus_CIT007__.RAST.CDS.702 and Campylobacter_ureolyticus_CIT007__.RAST.CDS.708 and Campylobacter_ureolyticus_CIT007__.RAST.CDS.813 and Campylobacter_ureolyticus_CIT007__.RAST.CDS.833 and Campylobacter_ureolyticus_CIT007__.RAST.CDS.687 and Campylobacter_ureolyticus_CIT007__.RAST.CDS.123 and Campylobacter_ureolyticus_CIT007__.RAST.CDS.692 and Campylobacter_ureolyticus_CIT007__.RAST.CDS.701 and Campylobacter_ureolyticus_CIT007__.RAST.CDS.1445 and Campylobacter_ureolyticus_CIT007__.RAST.CDS.685 and unknown gene and Campylobacter_ureolyticus_CIT007__.RAST.CDS.1255 and Campylobacter_ureolyticus_CIT007__.RAST.CDS.808 and Campylobacter_ureolyticus_CIT007__.RAST.CDS.571 and Campylobacter_ureolyticus_CIT007__.RAST.CDS.1139 and Campylobacter_ureolyticus_CIT007__.RAST.CDS.481 and Campylobacter_ureolyticus_CIT007__.RAST.CDS.807 and Campylobacter_ureolyticus_CIT007__.RAST.CDS.208 and (Campylobacter_ureolyticus_CIT007__.RAST.CDS.945 or Campylobacter_ureolyticus_CIT007__.RAST.CDS.1037) and Campylobacter_ureolyticus_CIT007__.RAST.CDS.206 and Campylobacter_ureolyticus_CIT007__.RAST.CDS.691 and Campylobacter_ureolyticus_CIT007__.RAST.CDS.158 and Campylobacter_ureolyticus_CIT007__.RAST.CDS.461 and Campylobacter_ureolyticus_CIT007__.RAST.CDS.690 and Campylobacter_ureolyticus_CIT007__.RAST.CDS.565 and Campylobacter_ureolyticus_CIT007__.RAST.CDS.694 and Campylobacter_ureolyticus_CIT007__.RAST.CDS.100 and Campylobacter_ureolyticus_CIT007__.RAST.CDS.703 and Campylobacter_ureolyticus_CIT007__.RAST.CDS.686 and Campylobacter_ureolyticus_CIT007__.RAST.CDS.699 and Campylobacter_ureolyticus_CIT007__.RAST.CDS.462 and Campylobacter_ureolyticus_CIT007__.RAST.CDS.427 and Campylobacter_ureolyticus_CIT007__.RAST.CDS.888 and Campylobacter_ureolyticus_CIT007__.RAST.CDS.340 and Campylobacter_ureolyticus_CIT007__.RAST.CDS.935 and Campylobacter_ureolyticus_CIT007__.RAST.CDS.106 and Campylobacter_ureolyticus_CIT007__.RAST.CDS.1619 and Campylobacter_ureolyticus_CIT007__.RAST.CDS.482 and Campylobacter_ureolyticus_CIT007__.RAST.CDS.697 and unknown gene and Campylobacter_ureolyticus_CIT007__.RAST.CDS.709 and Campylobacter_ureolyticus_CIT007__.RAST.CDS.303 and Campylobacter_ureolyticus_CIT007__.RAST.CDS.656 and Campylobacter_ureolyticus_CIT007__.RAST.CDS.814 and Campylobacter_ureolyticus_CIT007__.RAST.CDS.657 and Campylobacter_ureolyticus_CIT007__.RAST.CDS.689 and Campylobacter_ureolyticus_CIT007__.RAST.CDS.1372 and Campylobacter_ureolyticus_CIT007__.RAST.CDS.1447 and Campylobacter_ureolyticus_CIT007__.RAST.CDS.710 and Campylobacter_ureolyticus_CIT007__.RAST.CDS.538 and Campylobacter_ureolyticus_CIT007__.RAST.CDS.55 | -
RNA transcription | -> RNA transcription | cytosol | - | Campylobacter_ureolyticus_CIT007__.RAST.CDS.711 and Campylobacter_ureolyticus_CIT007__.RAST.CDS.1140 and Campylobacter_ureolyticus_CIT007__.RAST.CDS.1236 and Campylobacter_ureolyticus_CIT007__.RAST.CDS.1325 and unknown gene and Campylobacter_ureolyticus_CIT007__.RAST.CDS.812 and Campylobacter_ureolyticus_CIT007__.RAST.CDS.1226 and Campylobacter_ureolyticus_CIT007__.RAST.CDS.1518 and Campylobacter_ureolyticus_CIT007__.RAST.CDS.97 and Campylobacter_ureolyticus_CIT007__.RAST.CDS.811 and Campylobacter_ureolyticus_CIT007__.RAST.CDS.414 and unknown genes | -
Boundary reactions, cytosol, leaves the system: 4-Hydroxy-benzyl alcohol; 5-deoxyribose.
Boundary reactions, cytosol, both ways: 4,5-dihydroxy-2,3-pentanedione; Produced biomass.
Boundary reactions, extracellular space, both ways: meso-2,6-Diaminoheptanedioate; Acetate; L-alanyl-L-aspartate; L-alanyl-L-glutamine; L-alanyl-L-glutamate; L-alanylglycine; L-alanyl-L-histidine; L-alanyl-L-leucine; L-alanyl-L-threonine; L-arginine; L-asparagine; L-aspartate; benzoate; Benzamide; calcium(2+); Cadmium; L-cysteinylglycine; Choline; Chloride; Carbon dioxide; Co2+; Cu2+; Fe2+; Fe3+; Folate; Fumarate; L-glutamine; D-Glutamate; L-glutamate; Glycyl-L-asparagine; Glycyl-L-aspartate; Gly-Cys; Glycyl-L-glutamine; Glycyl-L-glutamate; Glycylleucine; Glycyl-L-methionine; Glycylphenylalanine; Glycylproline; Glycyl-L-tyrosine; Guanosine; proton; Water; Hg2+; L-histidine; Hypoxanthine; L-isoleucine; potassium; L-leucine; L-lysine; L-malate; D-Methionine; L-methionine; L-methionyl-L-alanine; L-methionine-R-sulfoxide; L-Methionine Sulfoxide; magnesium; Mn2+; Menaquinone 7; Sodium; Nicotinate; Ammonium; O2; octadecanoate (n-C18:0); Ornithine; Lead; L-phenylalanine; Protoheme; hydrogenphosphate; Diphosphate; L-proline; Riboflavin; L-serine; sulfate; Spermidine; Succinate; Thymidine; tetradecanoate (n-C14:0); L-tyrosine; uracil; L-valine; Zinc.

Genes: Campylobacter_ureolyticus_CIT007__.RAST.CDS.382, Campylobacter_ureolyticus_CIT007__.RAST.CDS.1685, Campylobacter_ureolyticus_CIT007__.RAST.CDS.1639, Campylobacter_ureolyticus_CIT007__.RAST.CDS.1349, Campylobacter_ureolyticus_CIT007__.RAST.CDS.1716, Campylobacter_ureolyticus_CIT007__.RAST.CDS.351, Campylobacter_ureolyticus_CIT007__.RAST.CDS.607, Campylobacter_ureolyticus_CIT007__.RAST.CDS.1710, Campylobacter_ureolyticus_CIT007__.RAST.CDS.207, Campylobacter_ureolyticus_CIT007__.RAST.CDS.1636, Campylobacter_ureolyticus_CIT007__.RAST.CDS.1317, Campylobacter_ureolyticus_CIT007__.RAST.CDS.417, Campylobacter_ureolyticus_CIT007__.RAST.CDS.1111, Campylobacter_ureolyticus_CIT007__.RAST.CDS.609, Campylobacter_ureolyticus_CIT007__.RAST.CDS.226, Campylobacter_ureolyticus_CIT007__.RAST.CDS.1719, Campylobacter_ureolyticus_CIT007__.RAST.CDS.1671, Campylobacter_ureolyticus_CIT007__.RAST.CDS.1708, Campylobacter_ureolyticus_CIT007__.RAST.CDS.864, Campylobacter_ureolyticus_CIT007__.RAST.CDS.1715, Campylobacter_ureolyticus_CIT007__.RAST.CDS.693, Campylobacter_ureolyticus_CIT007__.RAST.CDS.484, Campylobacter_ureolyticus_CIT007__.RAST.CDS.815, Campylobacter_ureolyticus_CIT007__.RAST.CDS.891, Campylobacter_ureolyticus_CIT007__.RAST.CDS.695, Campylobacter_ureolyticus_CIT007__.RAST.CDS.700, Campylobacter_ureolyticus_CIT007__.RAST.CDS.1521, Campylobacter_ureolyticus_CIT007__.RAST.CDS.231, Campylobacter_ureolyticus_CIT007__.RAST.CDS.1241, Campylobacter_ureolyticus_CIT007__.RAST.CDS.931, Campylobacter_ureolyticus_CIT007__.RAST.CDS.124, Campylobacter_ureolyticus_CIT007__.RAST.CDS.839, Campylobacter_ureolyticus_CIT007__.RAST.CDS.96, Campylobacter_ureolyticus_CIT007__.RAST.CDS.684, Campylobacter_ureolyticus_CIT007__.RAST.CDS.696, Campylobacter_ureolyticus_CIT007__.RAST.CDS.712, Campylobacter_ureolyticus_CIT007__.RAST.CDS.797, Campylobacter_ureolyticus_CIT007__.RAST.CDS.819, Campylobacter_ureolyticus_CIT007__.RAST.CDS.698, Campylobacter_ureolyticus_CIT007__.RAST.CDS.398, Campylobacter_ureolyticus_CIT007__.RAST.CDS.650, Campylobacter_ureolyticus_CIT007__.RAST.CDS.1304, Campylobacter_ureolyticus_CIT007__.RAST.CDS.688, Campylobacter_ureolyticus_CIT007__.RAST.CDS.1512, Campylobacter_ureolyticus_CIT007__.RAST.CDS.702, Campylobacter_ureolyticus_CIT007__.RAST.CDS.708, Campylobacter_ureolyticus_CIT007__.RAST.CDS.813, Campylobacter_ureolyticus_CIT007__.RAST.CDS.833, Campylobacter_ureolyticus_CIT007__.RAST.CDS.687, Campylobacter_ureolyticus_CIT007__.RAST.CDS.123, Campylobacter_ureolyticus_CIT007__.RAST.CDS.692, Campylobacter_ureolyticus_CIT007__.RAST.CDS.701, Campylobacter_ureolyticus_CIT007__.RAST.CDS.1445, Campylobacter_ureolyticus_CIT007__.RAST.CDS.685, Campylobacter_ureolyticus_CIT007__.RAST.CDS.1255, Campylobacter_ureolyticus_CIT007__.RAST.CDS.808, Campylobacter_ureolyticus_CIT007__.RAST.CDS.571, Campylobacter_ureolyticus_CIT007__.RAST.CDS.1139, Campylobacter_ureolyticus_CIT007__.RAST.CDS.481, Campylobacter_ureolyticus_CIT007__.RAST.CDS.807, Campylobacter_ureolyticus_CIT007__.RAST.CDS.208, Campylobacter_ureolyticus_CIT007__.RAST.CDS.945, Campylobacter_ureolyticus_CIT007__.RAST.CDS.1037, Campylobacter_ureolyticus_CIT007__.RAST.CDS.206, Campylobacter_ureolyticus_CIT007__.RAST.CDS.691, Campylobacter_ureolyticus_CIT007__.RAST.CDS.158, Campylobacter_ureolyticus_CIT007__.RAST.CDS.461, Campylobacter_ureolyticus_CIT007__.RAST.CDS.690, Campylobacter_ureolyticus_CIT007__.RAST.CDS.565, Campylobacter_ureolyticus_CIT007__.RAST.CDS.694, Campylobacter_ureolyticus_CIT007__.RAST.CDS.100, Campylobacter_ureolyticus_CIT007__.RAST.CDS.703, Campylobacter_ureolyticus_CIT007__.RAST.CDS.686, Campylobacter_ureolyticus_CIT007__.RAST.CDS.699, Campylobacter_ureolyticus_CIT007__.RAST.CDS.462, Campylobacter_ureolyticus_CIT007__.RAST.CDS.427, Campylobacter_ureolyticus_CIT007__.RAST.CDS.888, Campylobacter_ureolyticus_CIT007__.RAST.CDS.340, Campylobacter_ureolyticus_CIT007__.RAST.CDS.935, Campylobacter_ureolyticus_CIT007__.RAST.CDS.106, Campylobacter_ureolyticus_CIT007__.RAST.CDS.1619, Campylobacter_ureolyticus_CIT007__.RAST.CDS.482, Campylobacter_ureolyticus_CIT007__.RAST.CDS.697, Campylobacter_ureolyticus_CIT007__.RAST.CDS.709, Campylobacter_ureolyticus_CIT007__.RAST.CDS.303, Campylobacter_ureolyticus_CIT007__.RAST.CDS.656, Campylobacter_ureolyticus_CIT007__.RAST.CDS.814, Campylobacter_ureolyticus_CIT007__.RAST.CDS.657, Campylobacter_ureolyticus_CIT007__.RAST.CDS.689, Campylobacter_ureolyticus_CIT007__.RAST.CDS.1372, Campylobacter_ureolyticus_CIT007__.RAST.CDS.1447, Campylobacter_ureolyticus_CIT007__.RAST.CDS.710, Campylobacter_ureolyticus_CIT007__.RAST.CDS.538, Campylobacter_ureolyticus_CIT007__.RAST.CDS.55, Campylobacter_ureolyticus_CIT007__.RAST.CDS.711, Campylobacter_ureolyticus_CIT007__.RAST.CDS.1140, Campylobacter_ureolyticus_CIT007__.RAST.CDS.1236, Campylobacter_ureolyticus_CIT007__.RAST.CDS.1325, Campylobacter_ureolyticus_CIT007__.RAST.CDS.812, Campylobacter_ureolyticus_CIT007__.RAST.CDS.1226, Campylobacter_ureolyticus_CIT007__.RAST.CDS.1518, Campylobacter_ureolyticus_CIT007__.RAST.CDS.97, Campylobacter_ureolyticus_CIT007__.RAST.CDS.811, Campylobacter_ureolyticus_CIT007__.RAST.CDS.414